Pathway: Drug metabolism - cytochrome P450 - Cheilinus undulatus (humphead wrasse)
KEGG pathway cud00982
Organism: Cheilinus undulatus (humphead wrasse) (Eukaryotes > Animals > Fishes > other Teleostei)
Genes are placed on KEGG's reference pathway by orthology. The organism may not use every step.
Class: Metabolism > Xenobiotics biodegradation and metabolism

Reactions
  Morphine (BAN) => Morphine-3-glucuronide. Morphine + UDP-glucuronate <=> Morphine-3-glucuronide + UDP (R08262, EC 2.4.1.17). Catalysed by glucuronosyltransferase: 121503770, 121504587, ugt5g1 (121504724), 121508039, 121508047, 121508057, 121508065, 121509296, 121509364, 121509365, 121509366, 121509583, 121509729, 121509734, 121509755, 121509977, 121510959, 121514803, 121518411, 121518516, 121518988, 121519715, 121520083, 121520295, 121520323, 121520324, 121522610, 121528286.
  Morphine (BAN) => Morphine-6-glucuronide. Morphine + UDP-glucuronate <=> Morphine-6-glucuronide + UDP (R08263, EC 2.4.1.17). Catalysed by glucuronosyltransferase: 121503770, 121504587, ugt5g1, 121508039, 121508047, 121508057, 121508065, 121509296, 121509364, 121509365, 121509366, 121509583, 121509729, 121509734, 121509755, 121509977, 121510959, 121514803, 121518411, 121518516, 121518988, 121519715, 121520083, 121520295, 121520323, 121520324, 121522610, 121528286.
  Codeine (USP) => Codeine-6-glucuronide. UDP-glucuronate + Codeine <=> UDP + Codeine-6-glucuronide (R08261, EC 2.4.1.17). Catalysed by glucuronosyltransferase: 121503770, 121504587, ugt5g1, 121508039, 121508047, 121508057, 121508065, 121509296, 121509364, 121509365, 121509366, 121509583, 121509729, 121509734, 121509755, 121509977, 121510959, 121514803, 121518411, 121518516, 121518988, 121519715, 121520083, 121520295, 121520323, 121520324, 121522610, 121528286.
  Tamoxifen (INN) => Tamoxifen N-oxide. Tamoxifen + Oxygen + NADPH + H+ <=> Tamoxifen N-oxide + NADP+ + H2O (R08266, EC 1.14.13.8). Catalysed by dimethylaniline monooxygenase (N-oxide forming) / hypotaurine monooxygenase: 121511732, 121511733, 121512486.
  Aldophosphamide => 4-Glutathionyl cyclophosphamide. Aldophosphamide + Glutathione <=> 4-Glutathionyl cyclophosphamide + H2O (R08280, EC 2.5.1.18). Catalysed by glutathione S-transferase: 121505494, mgst2 (121506621), gstt1a (121509916), gstt2 (121510538), 121511022, 121511024, 121511079, 121511267, 121511584, 121518225, mgst3a (121520325), 121524493, 121524586, mgst3b (121525891); glutathione S-transferase kappa 1: 121513408.
  Aldophosphamide => Alcophosphamide. Aldophosphamide + NADH + H+ <=> Alcophosphamide + NAD+ (R08281, EC 1.1.1.1). Catalysed by S-(hydroxymethyl)glutathione dehydrogenase / alcohol dehydrogenase: 121516459, 121516845, 121525763, 121526253, 121526472, 121526678.
  Aldophosphamide => Carboxyphosphamide. Aldophosphamide + NAD+ + H2O <=> Carboxyphosphamide + NADH + H+ (R08282, EC 1.2.1.5). Catalysed by aldehyde dehydrogenase (NAD(P)+): aldh3b4 (121510504), aldh3b1 (121529032).
  Aldophosphamide => Carboxyphosphamide. Aldophosphamide + NADP+ + H2O <=> Carboxyphosphamide + NADPH + H+ (R08283, EC 1.2.1.5). Catalysed by aldehyde dehydrogenase (NAD(P)+): aldh3b4, aldh3b1.
  2-Phenyl-1,3-propanediol monocarbamate => 3-Carbamoyl-2-phenylpropionaldehyde. 2-Phenyl-1,3-propanediol monocarbamate + NAD+ <=> 3-Carbamoyl-2-phenylpropionaldehyde + NADH + H+ (R08306, EC 1.1.1.1). Catalysed by S-(hydroxymethyl)glutathione dehydrogenase / alcohol dehydrogenase: 121516459, 121516845, 121525763, 121526253, 121526472, 121526678.
  3-Carbamoyl-2-phenylpropionaldehyde => 3-Carbamoyl-2-phenylpropionic acid. 3-Carbamoyl-2-phenylpropionaldehyde + NAD+ + H2O <=> 3-Carbamoyl-2-phenylpropionic acid + NADH + H+ (R08307, EC 1.2.1.5). Catalysed by aldehyde dehydrogenase (NAD(P)+): aldh3b4, aldh3b1.
  4-Hydroxy-5-phenyltetrahydro-1,3-oxazin-2-one => 5-Phenyl-1,3-oxazinane-2,4-dione. 4-Hydroxy-5-phenyltetrahydro-1,3-oxazin-2-one + NAD+ <=> 5-Phenyl-1,3-oxazinane-2,4-dione + NADH + H+ (R08310, EC 1.1.1.1). Catalysed by S-(hydroxymethyl)glutathione dehydrogenase / alcohol dehydrogenase: 121516459, 121516845, 121525763, 121526253, 121526472, 121526678.
  Didemethylcitalopram => Citalopram aldehyde. Didemethylcitalopram + H2O + Oxygen <=> Citalopram aldehyde + Ammonia + Hydrogen peroxide (R08348, EC 1.4.3.4). Catalysed by monoamine oxidase: maoa (121522402), si:ch211-127i16.2 (121525318).
  Citalopram aldehyde => Citalopram propionic acid. Citalopram aldehyde + H2O + Oxygen <=> Citalopram propionic acid + Hydrogen peroxide (R08349, EC 1.2.3.1). Catalysed by aldehyde oxidase: aox6 (121506461).
  Demethylcitalopram => Citalopram aldehyde. Demethylcitalopram + Oxygen + H2O <=> Citalopram aldehyde + Methylamine + Hydrogen peroxide (R08347, EC 1.4.3.4). Catalysed by monoamine oxidase: maoa, si:ch211-127i16.2.
  Citalopram (USP/INN) => Citalopram aldehyde. Citalopram + Oxygen + H2O <=> Citalopram aldehyde + Dimethylamine + Hydrogen peroxide (R08346, EC 1.4.3.4). Catalysed by monoamine oxidase: maoa, si:ch211-127i16.2.
